Organism: Methylomonas denitrificans. Proteins placed by automatic annotation (unreviewed entries).

Member: phosphatidylglycerol--prolipoprotein diacylglyceryl transferase (EC 2.5.1.145). Genes: lgt (JT25_017485, A0A126T838)
  L-cysteinyl-[prolipoprotein] + a 1,2-diacyl-sn-glycero-3-phospho-(1'-sn-glycerol) = an S-1,2-diacyl-sn-glyceryl-L-cysteinyl-[prolipoprotein] + sn-glycerol 1-phosphate + H(+) [RHEA:56712]

Pathway: lipoprotein biosynthesis (diacylglyceryl transfer) (protein modification) in Methylomonas denitrificans.
